A KEGG organism pathway
Organism: Ochotona curzoniae (black-lipped pika) (Eukaryotes > Animals > Mammals > Lagomorpha)
Derived from the reference map by orthology, which does not show that the pathway is active here.

[Interactions and regulation (reference wiring, genes placed by orthology)]
- Endoxifen inhibits ESR1/ESR2.
- Fulvestrant (JAN/USP/INN) inhibits ESR1/ESR2.
- Estradiol-17beta has lost its interaction with ESR1/ESR2.
- ESR1/ESR2 binds NCOA3 group (NCOA3, MED1, CARM1, 121162019 [CARM1]).
- GNAS/121161676 [GNAS] activates SRC and ADCY1 group (ADCY1, ADCY2, ADCY3, ADCY4, ADCY5, ADCY6, ADCY7, ADCY8, ADCY9, 121167840 [ADCY9]).
- SRC activates MMP2.
- MMP2 activates HBEGF.
- HBEGF activates HBEGF.
- HBEGF activates EGFR.
- EGFR activates SHC1 group (SHC1, SHC2, SHC3, SHC4) and PIK3CD group (PIK3CD, PIK3CA, PIK3CB, PIK3R1, PIK3R2, 121154758 [PIK3R1_2_3]).
- SHC1 group activates GRB2.
- GRB2 activates SOS2/SOS1.
- SOS2/SOS1 activates HRAS/KRAS/NRAS.
- HRAS/KRAS/NRAS activates ARAF group (ARAF, BRAF, RAF1, 121166730 [ARAF]).
- ARAF group activates MAP2K1/MAP2K2 by phosphorylation.
- MAP2K1/MAP2K2 activates MAPK3/MAPK1 by phosphorylation.
- MAPK3/MAPK1 activates JUN and FOS by phosphorylation.
- PIK3CD group indirectly activates AKT3/AKT1/AKT2.
- AKT3/AKT1/AKT2 indirectly activates MTOR.
- MTOR activates RPS6KB2/RPS6KB1.
- RPS6KB2/RPS6KB1 activates NCOA3 group, ESR1/ESR2 and FOS/JUN/SP1 by phosphorylation.
- NCOA3 group binds FOS/JUN/SP1.
- ADCY1 group activates 3',5'-Cyclic AMP.
- 3',5'-Cyclic AMP activates PRKACB/PRKACA/121169193 [PKA].
- PRKACB/PRKACA/121169193 [PKA] inhibits ARAF group by phosphorylation.
- PRKACB/PRKACA/121169193 [PKA] activates ESR1/ESR2, NCOA3 group, FOS/JUN/SP1 and RPS6KB2/RPS6KB1 by phosphorylation.
- ESR1/ESR2 binds NCOR1/121167555 [NCOR1].
- IGF1 activates IGF1R.
- IGF1R activates SHC1 group and PIK3CD group.
- ERBB2 activates SHC1 group and PIK3CD group.
- NCOA3 group binds SRC.
- SRC activates ESR1/ESR2, NCOA3 group and FOS/JUN/SP1 by phosphorylation.
- MAPK14 group (MAPK14, MAPK13, MAPK12, MAPK11) activates ESR1/ESR2, NCOA3 group and FOS/JUN/SP1 by phosphorylation.
- JAG1/JAG2 activates NOTCH1 group (NOTCH1, NOTCH2, NOTCH3, NOTCH4).
- BCL2 inhibits BAX, BAD and BIK.
- MAPK9/MAPK10/MAPK8 activates ESR1/ESR2, NCOA3 group and FOS/JUN/SP1 by phosphorylation.
- MDM2 inhibits TP53.
- TP53 activates 121144792 [CDKN2A], CDKN2C, CDKN1A and CDKN1B/121166853 [CDKN1B].
- CDKN1A inhibits CDK4.
- CDK4 inhibits RB1.
- RB1 inhibits E2F1/E2F2/E2F3.
- 121144792 [CDKN2A] inhibits CDK4.
- CDKN1B/121166853 [CDKN1B] inhibits CDK4.
- CDKN2C inhibits CDK4.
- CCND1 activates CDK4.
- DLL1/DLL4/DLL3 activates NOTCH1 group.

[Genes]
- PIK3CD (121161475): phosphatidylinositol 4,5-bisphosphate 3-kinase catalytic subunit delta isoform isoform X1 [K00922; EC 2.7.1.153]
- PIK3CA (121171187): phosphatidylinositol 4,5-bisphosphate 3-kinase catalytic subunit alpha isoform isoform X1 [K00922; EC 2.7.1.153]
- PIK3CB (121172364): phosphatidylinositol 4,5-bisphosphate 3-kinase catalytic subunit beta isoform [K00922; EC 2.7.1.153]
- MMP2 (121158078): matrix metalloproteinase-2 (gelatinase A) [K01398; EC 3.4.24.24]
- CDK4 (121158194): cyclin-dependent kinase 4 [K02089; EC 2.7.11.22]
- BAD (121150199): Bcl-2-antagonist of cell death [K02158]
- BAX (121154854): apoptosis regulator BAX [K02159]
- BCL2 (121159714): apoptosis regulator Bcl-2 isoform X1 [K02161]
- NOTCH1 (121172421): Notch 1 [K02599]
- 121154758: phosphatidylinositol 3-kinase regulatory subunit gamma isoform X1 [K02649]
- PIK3R1 (121155633): phosphatidylinositol 3-kinase regulatory subunit alpha isoform X1 [K02649]
- PIK3R2 (121163290): phosphatidylinositol 3-kinase regulatory subunit beta [K02649]
- HRAS (121150013): GTPase HRas isoform X1 [K02833]
- SOS2 (121149186): son of sevenless homolog 2 isoform X1 [K03099]
- SOS1 (121164831): son of sevenless homolog 1 isoform X1 [K03099]
- PRKACB (121161067): (RefSeq) cAMP-dependent protein kinase catalytic subunit beta isoform X1 [K04345; EC 2.7.11.11]
- PRKACA (121163359): (RefSeq) cAMP-dependent protein kinase catalytic subunit alpha isoform X1 [K04345; EC 2.7.11.11]
- 121169193: cAMP-dependent protein kinase catalytic subunit alpha-like [K04345; EC 2.7.11.11]
- EGFR (121145630): epidermal growth factor receptor isoform X1 [K04361; EC 2.7.10.1]
- GRB2 (121162574): growth factor receptor-bound protein 2 [K04364]
- BRAF (121170922): B-Raf proto-oncogene serine/threonine-protein kinase [K04365; EC 2.7.11.1]
- RAF1 (121166118): RAF proto-oncogene serine/threonine-protein kinase isoform X1 [K04366; EC 2.7.11.1]
- MAP2K1 (121149359): mitogen-activated protein kinase kinase 1 [K04368; EC 2.7.12.2]
- MAP2K2 (121163235): mitogen-activated protein kinase kinase 2 [K04369; EC 2.7.12.2]
- MAPK3 (121151568): (RefSeq) mitogen-activated protein kinase 3 [K04371; EC 2.7.11.24]
- MAPK1 (121171962): (RefSeq) mitogen-activated protein kinase 1 isoform X1 [K04371; EC 2.7.11.24]
- FOS (121152957): (RefSeq) proto-oncogene c-Fos isoform X1 [K04379]
- MAPK9 (121145550): mitogen-activated protein kinase 8/9/10 (c-Jun N-terminal kinase) [K04440; EC 2.7.11.24]
- MAPK10 (121147366): mitogen-activated protein kinase 8/9/10 (c-Jun N-terminal kinase) [K04440; EC 2.7.11.24]
- MAPK8 (121149874): mitogen-activated protein kinase 8/9/10 (c-Jun N-terminal kinase) [K04440; EC 2.7.11.24]
- MAPK14 (121158520): p38 MAP kinase [K04441; EC 2.7.11.24]
- MAPK13 (121158521): p38 MAP kinase [K04441; EC 2.7.11.24]
- MAPK12 (121163917): p38 MAP kinase [K04441; EC 2.7.11.24]
- MAPK11 (121163930): p38 MAP kinase [K04441; EC 2.7.11.24]
- JUN (121155248): transcription factor AP-1 [K04448]
- TP53 (121169772): tumor protein p53 [K04451]
- AKT3 (121148020): RAC-gamma serine/threonine-protein kinase [K04456; EC 2.7.11.1]
- AKT1 (121152823): RAC-alpha serine/threonine-protein kinase isoform X1 [K04456; EC 2.7.11.1]
- AKT2 (121153647): RAC-beta serine/threonine-protein kinase isoform X1 [K04456; EC 2.7.11.1]
- CCND1 (121150074): G1/S-specific cyclin-D1 isoform X1 [K04503]
- GNAS (121161675): (RefSeq) guanine nucleotide-binding protein G(s) subunit alpha isoforms XLas isoform X1 [K04632]
- 121161676: neuroendocrine secretory protein 55-like [K04632]
- 121167555: nuclear receptor co-repressor 1 [K04650]
- NCOR1 (121170420): nuclear receptor co-repressor 1 [K04650]
- SP1 (121156029): transcription factor Sp1 [K04684]
- RPS6KB2 (121150172): ribosomal protein S6 kinase beta [K04688; EC 2.7.11.1]
- RPS6KB1 (121170362): ribosomal protein S6 kinase beta [K04688; EC 2.7.11.1]
- ERBB2 (121170096): (RefSeq) receptor tyrosine-protein kinase erbB-2 isoform X1 [K05083; EC 2.7.10.1]
- IGF1R (121148868): (RefSeq) insulin-like growth factor 1 receptor isoform X1 [K05087; EC 2.7.10.1]
- IGF1 (121159418): insulin-like growth factor 1 [K05459]
- ABCB11 (121150885): (RefSeq) bile salt export pump [K05664]
- SRC (121157350): (RefSeq) proto-oncogene tyrosine-protein kinase Src isoform X1 [K05704; EC 2.7.10.2]
- CARM1 (121160478): type I protein arginine methyltransferase [K05931; EC 2.1.1.319]
- 121162019: type I protein arginine methyltransferase [K05931; EC 2.1.1.319]
- DLL1 (121146089): delta [K06051]
- DLL4 (121148978): delta [K06051]
- DLL3 (121153790): delta [K06051]
- JAG1 (121157010): (RefSeq) protein jagged-1 [K06052]
- SHC1 (121168405): SHC-transforming protein 1 [K06279]
- RB1 (121163698): retinoblastoma-associated protein [K06618]
- E2F3 (121147827): transcription factor E2F3 [K06620]
- 121144792: cyclin-dependent kinase inhibitor 2A [K06621]
- CDKN2C (121155289): cyclin-dependent kinase inhibitor 2C [K06622]
- CDKN1B (121147292): cyclin-dependent kinase inhibitor 1B [K06624]
- 121166853: cyclin-dependent kinase inhibitor 1B [K06624]
- CDKN1A (121158527): cyclin-dependent kinase inhibitor 1 [K06625]
- MDM2 (121157644): (RefSeq) E3 ubiquitin-protein ligase Mdm2 isoform X1 [K06643; EC 2.3.2.27]
- MTOR (121161492): serine/threonine-protein kinase mTOR [K07203; EC 2.7.11.1]
- KRAS (121161136): (RefSeq) GTPase KRas isoform X1 [K07827]
- NRAS (121168598): (RefSeq) GTPase NRas [K07828]
- ADCY1 (121145781): adenylate cyclase 1 [K08041; EC 4.6.1.1]
- ADCY2 (121154425): adenylate cyclase 2 [K08042; EC 4.6.1.1]
- ADCY3 (121164722): adenylate cyclase 3 [K08043; EC 4.6.1.1]
- ADCY4 (121148746): adenylate cyclase 4 [K08044; EC 4.6.1.1]
- ADCY5 (121171163): adenylate cyclase 5 [K08045; EC 4.6.1.1]
- ADCY6 (121155232): adenylate cyclase 6 [K08046; EC 4.6.1.1]
- ADCY7 (121158099): adenylate cyclase 7 [K08047; EC 4.6.1.1]
- ADCY8 (121155949): adenylate cyclase 8 [K08048; EC 4.6.1.1]
- ADCY9 (121151714): adenylate cyclase 9 [K08049; EC 4.6.1.1]
- 121167840: adenylate cyclase 9 [K08049; EC 4.6.1.1]
- HBEGF (121152750): heparin-binding EGF-like growth factor [K08523]
- ESR1 (121146118): estrogen receptor alpha [K08550]
- ESR2 (121153158): estrogen receptor beta [K08551]
- 121166730: A-Raf proto-oncogene serine/threonine-protein kinase [K08845; EC 2.7.11.1]
- ARAF (121168862): A-Raf proto-oncogene serine/threonine-protein kinase [K08845; EC 2.7.11.1]
- E2F2 (121156023): transcription factor E2F2 [K09389]
- NCOA3 (121157279): nuclear receptor coactivator 3 [K11256; EC 2.3.1.48]
- MED1 (121170453): mediator of RNA polymerase II transcription subunit 1 [K15144]
- SHC2 (121163051): SHC-transforming protein 2 [K17447]
- SHC3 (121144985): SHC-transforming protein 3 [K17448]
- SHC4 (121148955): SHC-transforming protein 4 [K17449]
- E2F1 (121157404): transcription factor E2F1 [K17454]
- BIK (121161725): Bcl-2-interacting killer [K18452]
- NOTCH2 (121168660): Notch 2 [K20994]
- NOTCH3 (121163140): Notch 3 [K20995]
- NOTCH4 (121161801): Notch 4 [K20996]
- JAG2 (121153078): jagged-2 [K21635]

Name of this pathway: Endocrine resistance - Ochotona curzoniae (black-lipped pika)
KEGG pathway ocz01522
Class: Human Diseases > Drug resistance: antineoplastic
